One subsystem of Path2Models BMID000000141145, a genome-scale metabolic model of Tetrahymena thermophila (strain SB210): 1 reaction and 2 genes.
The model assigns no subsystems; reactions are grouped by the KEGG pathway of their KEGG reaction, so a group may be only a fragment of its pathway. Arrows are two-way because the pipeline did not curate directions.

1. 4-fluoromuconolactone lactonohydrolase, EC 3.1.1.45
   H2O + 4-Fluoromuconolactone ⇌ 2 H(+) + maleylacetate + fluoride  (intracellular)
   Genes: TTHERM_00594110 or TTHERM_00616010

Subsystem: Fluorobenzoate degradation